Iglc1
Organism: Rattus norvegicus (translated from human by orthology)
Identifier: A0A0G2K8K8

Regulation collected from pathway and interaction resources:
A0A0G2JSI8 regulates transcription of Iglc1 [HTRIdb; PMID 20610535]
Binding partners, no direction known: P20759 [HINT, SPIKE; PMID 21998254, 22839360, 24463572, 29902444, 9530559, 16189514]; P20762 [HINT, SPIKE; PMID 21998254, 22839360, 24463572, 29902444, 9530559, 16189514]